Pathway: Fatty acid biosynthesis - Halococcus dombrowskii
KEGG pathway hdo00061
Organism: Halococcus dombrowskii (Prokaryotes > Archaea > Methanobacteriota > Halococcus)
Genes are placed on KEGG's reference pathway by orthology. The organism may not use every step.
Class: Metabolism > Lipid metabolism

Reactions
* Acetoacetyl-[acp] <=> (3R)-3-Hydroxybutanoyl-[acyl-carrier protein]. (3R)-3-Hydroxybutanoyl-[acyl-carrier protein] + NADP+ <=> Acetoacetyl-[acp] + NADPH + H+ (R04533, EC 1.1.1.100). Catalysed by 3-oxoacyl-[acyl-carrier protein] reductase: MUK72_02685, MUK72_03055, fabG (MUK72_04390).
* 3-Oxohexanoyl-[acp] <=> (3R)-3-Hydroxyhexanoyl-[acyl-carrier protein]. (3R)-3-Hydroxyhexanoyl-[acyl-carrier protein] + NADP+ <=> 3-Oxohexanoyl-[acp] + NADPH + H+ (R04953, EC 1.1.1.100). Catalysed by 3-oxoacyl-[acyl-carrier protein] reductase: MUK72_02685, MUK72_03055, fabG.
* 3-Oxooctanoyl-[acp] <=> (3R)-3-Hydroxyoctanoyl-[acyl-carrier protein]. (3R)-3-Hydroxyoctanoyl-[acyl-carrier protein] + NADP+ <=> 3-Oxooctanoyl-[acp] + NADPH + H+ (R04536, EC 1.1.1.100). Catalysed by 3-oxoacyl-[acyl-carrier protein] reductase: MUK72_02685, MUK72_03055, fabG.
* 3-Oxodecanoyl-[acp] <=> (3R)-3-Hydroxydecanoyl-[acyl-carrier protein]. (3R)-3-Hydroxydecanoyl-[acyl-carrier protein] + NADP+ <=> 3-Oxodecanoyl-[acp] + NADPH (R04534, EC 1.1.1.100). Catalysed by 3-oxoacyl-[acyl-carrier protein] reductase: MUK72_02685, MUK72_03055, fabG.
* 3-Oxododecanoyl-[acp] <=> (3R)-3-Hydroxydodecanoyl-[acyl-carrier protein]. (3R)-3-Hydroxydodecanoyl-[acyl-carrier protein] + NADP+ <=> 3-Oxododecanoyl-[acp] + NADPH + H+ (R04964, EC 1.1.1.100). Catalysed by 3-oxoacyl-[acyl-carrier protein] reductase: MUK72_02685, MUK72_03055, fabG.
* 3-Oxotetradecanoyl-[acp] <=> (3R)-3-Hydroxytetradecanoyl-[acyl-carrier protein]. (3R)-3-Hydroxytetradecanoyl-[acyl-carrier protein] + NADP+ <=> 3-Oxotetradecanoyl-[acp] + NADPH + H+ (R04566, EC 1.1.1.100). Catalysed by 3-oxoacyl-[acyl-carrier protein] reductase: MUK72_02685, MUK72_03055, fabG.
* 3-Oxohexadecanoyl-[acp] <=> (3R)-3-Hydroxypalmitoyl-[acyl-carrier protein]. (3R)-3-Hydroxypalmitoyl-[acyl-carrier protein] + NADP+ <=> 3-Oxohexadecanoyl-[acp] + NADPH + H+ (R04543, EC 1.1.1.100). Catalysed by 3-oxoacyl-[acyl-carrier protein] reductase: MUK72_02685, MUK72_03055, fabG.
* Acetyl-CoA <=> Malonyl-CoA. ATP + Acetyl-CoA + HCO3- <=> ADP + Orthophosphate + Malonyl-CoA (R00742, EC 6.4.1.2). Catalysed by acetyl-CoA/propionyl-CoA/long-chain acyl-CoA carboxylase, biotin carboxylase, biotin carboxyl carrier protein: MUK72_06205.
* Hexadecanoic acid => Palmitoyl-CoA. ATP + Hexadecanoic acid + CoA <=> AMP + Palmitoyl-CoA + Diphosphate (R01280, EC 6.2.1.3). Catalysed by long-chain-fatty-acid---CoA ligase: MUK72_03370, MUK72_07150, MUK72_10030, MUK72_10045, MUK72_10395, MUK72_10500, MUK72_11825.
* 3-Oxoacyl-[acyl-carrier protein] <=> (3R)-3-Hydroxyacyl-[acyl-carrier protein]. (3R)-3-Hydroxyacyl-[acyl-carrier protein] + NADP+ <=> 3-Oxoacyl-[acyl-carrier protein] + NADPH + H+ (R02767, EC 1.1.1.100). Catalysed by 3-oxoacyl-[acyl-carrier protein] reductase: MUK72_02685, MUK72_03055, fabG.
* 3-Oxostearoyl-[acp] <=> (3R)-3-Hydroxyoctadecanoyl-[acyl-carrier protein]. 3-Oxostearoyl-[acp] + NADPH + H+ <=> (3R)-3-Hydroxyoctadecanoyl-[acyl-carrier protein] + NADP+ (R07763, EC 1.1.1.100). Catalysed by 3-oxoacyl-[acyl-carrier protein] reductase: MUK72_02685, MUK72_03055, fabG.
* Long-chain fatty acid => Long-chain acyl-CoA. ATP + Long-chain fatty acid + CoA <=> AMP + Diphosphate + Long-chain acyl-CoA (R00390, EC 6.2.1.3). Catalysed by long-chain-fatty-acid---CoA ligase: MUK72_03370, MUK72_07150, MUK72_10030, MUK72_10045, MUK72_10395, MUK72_10500, MUK72_11825.

Modules complete in this genome
* beta-Oxidation, acyl-CoA synthesis (M00086)
